A KEGG organism pathway
Organism: Ewingella americana (Prokaryotes > Bacteria > Enterobacteria > Ewingella)
Genes are placed on KEGG's reference pathway by orthology. The organism may not use every step.
Only part of this genome's gene assignments is listed here.

Genes
  pfkA (GXP68_20705): 6-phosphofructokinase [K00850; EC 2.7.1.11]
  ppk1 (GXP68_05555): polyphosphate kinase [K00937; EC 2.7.4.1]
  pnp (GXP68_19155): polyribonucleotide nucleotidyltransferase [K00962; EC 2.7.7.8]
  pcnB (GXP68_17215): poly(A) polymerase [K00970; EC 2.7.7.19]
  eno (GXP68_17055): phosphopyruvate hydratase [K01689; EC 4.2.1.11]
  recQ (GXP68_20220): ATP-dependent DNA helicase RecQ [K03654; EC 5.6.2.4]
  hfq (GXP68_19465): host factor-I protein [K03666]
  rhlB (GXP68_20400): ATP-dependent RNA helicase RhlB [K03732; EC 5.6.2.7]
  dnaK (GXP68_17715): molecular chaperone DnaK [K04043]
  groL (GXP68_19590): chaperonin GroEL [K04077; EC 5.6.1.7]
  rppH (GXP68_03395): putative (di)nucleoside polyphosphate hydrolase [K08311; EC 3.6.1.-]
  rhlE (GXP68_14565): ATP-dependent RNA helicase RhlE [K11927; EC 5.6.2.7]
  rnr (GXP68_19430): ribonuclease R [K12573; EC 3.1.13.1]

Name of this pathway: RNA degradation - Ewingella americana
KEGG pathway eame03018
Class: Genetic Information Processing > Folding, sorting and degradation
